A KEGG organism pathway
Organism: Penaeus chinensis (fleshy prawn) (Eukaryotes > Animals > other Arthropods > Crustaceans)
The steps and any description are KEGG's general ones. This genome's genes are matched to them by orthology.

Genes
* 125029036: endoplasmic reticulum chaperone BiP-like [K09490; EC 5.6.1.10]
* Hsc70-3 (125046237): endoplasmic reticulum chaperone BiP [K09490; EC 5.6.1.10]
* 125032664: eukaryotic translation initiation factor 2-alpha kinase-like isoform X1 [K08860; EC 2.7.11.1]
* Gcn2 (125042964): eIF-2-alpha kinase GCN2-like [K16196; EC 2.7.11.1]
* Atg8a (125042574): gamma-aminobutyric acid receptor-associated protein [K08341]
* 125047909: gamma-aminobutyric acid receptor-associated protein-like 1 [K08341]
* 125027163: LOW QUALITY PROTEIN: heat shock protein HSP 90-alpha-like [K04079]
* 125027230: heat shock protein HSP 90-alpha-like [K04079]
* 125027231: heat shock protein HSP 90-alpha [K04079]
* Chchd2 (125025636): coiled-coil-helix-coiled-coil-helix domain-containing protein 10, mitochondrial-like [K22758]
* 125030713: metalloendopeptidase OMA1, mitochondrial-like [K23010; EC 3.4.24.-]
* 125039520: lon protease homolog, mitochondrial-like [K08675; EC 3.4.21.53]
* 125048053: eukaryotic translation initiation factor 2-alpha kinase 1-like [K16194; EC 2.7.11.1]
* eIF2alpha (125036087): eukaryotic translation initiation factor 2 subunit 1-like [K03237]
* eIF2beta (125041348): eukaryotic translation initiation factor 2 subunit 2-like isoform X1 [K03238]
* eIF2gamma (125033808): eukaryotic translation initiation factor 2 subunit 3, Y-linked-like [K03242]
* eIF2Balpha (125044683): translation initiation factor eIF-2B subunit alpha-like [K03239]
* eIF2Bbeta (125036996): translation initiation factor eIF-2B subunit beta-like isoform X1 [K03754]
* eIF2Bgamma (125043137): translation initiation factor eIF-2B subunit gamma-like isoform X1 [K03241]
* eIF2Bdelta (125046690): translation initiation factor eIF-2B subunit delta-like isoform X1 [K03680]
* eIF2Bepsilon (125035418): translation initiation factor eIF-2B subunit epsilon-like isoform X1 [K03240]
* tRNA-Met: tRNA-Met [K14230]
* 125039491: serine/threonine-protein phosphatase PP1-beta catalytic subunit [K06269; EC 3.1.3.16]
* 125046055: serine/threonine-protein phosphatase alpha-3 isoform-like isoform X1 [K06269; EC 3.1.3.16]
* 125031670: uncharacterized protein LOC125031670 [K09044]
* Hsc70-5 (125048228): heat shock 70 kDa protein cognate 5-like [K04043]
* Hsp60A (125030887): heat shock protein 60A-like [K04077; EC 5.6.1.7]
* Tor (125034330): serine/threonine-protein kinase mTOR-like isoform X1 [K07203; EC 2.7.11.1]
* raptor (125028217): regulatory-associated protein of mTOR-like [K07204]
* Lst8 (125037413): target of rapamycin complex subunit lst8-like isoform X1 [K08266]
* Tti1 (125036170): TELO2-interacting protein 1 homolog [K20403]
* 125032742: putative glutathione-specific gamma-glutamylcyclotransferase 2 isoform X1 [K07232; EC 4.3.2.7]

The pathway described above: Integrated stress response (ISR) signaling pathway - Penaeus chinensis (fleshy prawn)
KEGG pathway pchn04156
Class: Cellular Processes > Cell growth and death
